A KEGG organism pathway
Organism: Flavobacterium davisii (Prokaryotes > Bacteria > Bacteroidota > Flavobacterium)
The steps and any description are KEGG's general ones. This genome's genes are matched to them by orthology.
Only part of this genome's gene assignments is listed here.

Reactions
  Isopentenyl diphosphate <=> Dimethylallyl diphosphate (R01123, EC 5.3.3.2). Catalysed by isopentenyl-diphosphate Delta-isomerase: idi (JJC05_12985).

This pathway is Terpenoid backbone biosynthesis - Flavobacterium davisii.
KEGG pathway fdv00900
Class: Metabolism > Metabolism of terpenoids and polyketides
